Tetrahydrofolate interconversion in Oceanithermus profundus DSM 14977

Class: One-carbon metabolism. Proteins placed by automatic annotation (unreviewed entries).

Member: glycine hydroxymethyltransferase (EC 2.1.2.1). Genes: glyA (Ocepr_1502, E4U9C7)
  (6R)-5,10-methylene-5,6,7,8-tetrahydrofolate + glycine + H2O = (6S)-5,6,7,8-tetrahydrofolate + L-serine [RHEA:15481]
Member: methylenetetrahydrofolate reductase (NADH) (EC 1.5.1.54); methylenetetrahydrofolate reductase [NAD(P)H] (EC 1.5.1.20). Genes: Ocepr_1063 (E4U7S1)
  (6S)-5-methyl-5,6,7,8-tetrahydrofolate + NAD(+) = (6R)-5,10-methylene-5,6,7,8-tetrahydrofolate + NADH + H(+) [RHEA:19821]
Member: formate--tetrahydrofolate ligase (EC 6.3.4.3). Genes: fhs (Ocepr_0775, E4U7A3)
  (6S)-5,6,7,8-tetrahydrofolate + formate + ATP = (6R)-10-formyltetrahydrofolate + ADP + phosphate [RHEA:20221]
Member: methenyltetrahydrofolate cyclohydrolase (EC 3.5.4.9); methylenetetrahydrofolate dehydrogenase (NADP(+)) (EC 1.5.1.5). Genes: folD (Ocepr_1655, E4U9L2)
  (6R)-5,10-methenyltetrahydrofolate + H2O = (6R)-10-formyltetrahydrofolate + H(+) [RHEA:23700]
  (6R)-5,10-methylene-5,6,7,8-tetrahydrofolate + NADP(+) = (6R)-5,10-methenyltetrahydrofolate + NADPH [RHEA:22812]
